phosphatidylglycerol biosynthesis II (non-plastidic)

Organism: Zea mays CML228
Source: MaizeGDB_E2P2_CML228 E2P2 pathway table (computationally predicted pathway/genome database)

Identifier: PWY4FS-8
Pathway class: Phosphatidylglycerol Biosynthesis
Sub-pathways: CDP-diacylglycerol biosynthesis I
Evidence in the reference record: computational

Summary (from the reference record of this pathway):
The biosynthesis of phosphatidylglycerol occurs at three subcellular locations, chloroplast, mitochondrion and ER. The chloroplastidic pathway (phosphatidylglycerol biosynthesis I (plastidic)) utilizes acyl-ACP as the acyl-donor [PMID 16774646], whereas the non-chloroplastidic pathway (depicted here) uses acyl-CoA as the acyl-donor.

Steps:
[CDP-diacylglycerol biosynthesis I]
1. glycerone phosphate + NAD(P)H + H+ => sn-glycerol 3-phosphate + NAD(P)+ (EC 1.1.1.94; GLYC3PDEHYDROGBIOSYN-RXN)
   no enzyme is linked to this step in the database
2. an acyl-CoA + sn-glycerol 3-phosphate => a 2-lysophosphatidate + coenzyme A (EC 2.3.1.15; RXN-1381)
   enzyme: glycerol-3-phosphate 1-O-acyltransferase, encoded by Zm00022ab005270, Zm00022ab024530, Zm00022ab048680, Zm00022ab056830, Zm00022ab063980, Zm00022ab117150, Zm00022ab128860, Zm00022ab138270, Zm00022ab148890, Zm00022ab160730, Zm00022ab175010, Zm00022ab228300, Zm00022ab294410, Zm00022ab329200, Zm00022ab353600, Zm00022ab357300, Zm00022ab364960, Zm00022ab401420
3. an acyl-CoA + a 2-lysophosphatidate => a phosphatidate + coenzyme A (EC 2.3.1.51; RXN-1623)
   enzyme: 1-acylglycerol-3-phosphate O-acyltransferase, encoded by Zm00022ab103810, Zm00022ab116320, Zm00022ab152820, Zm00022ab167560, Zm00022ab200000, Zm00022ab223420, Zm00022ab297000
4. CTP + a phosphatidate + H+ => a CDP-diacylglycerol + diphosphate (EC 2.7.7.41; CDPDIGLYSYN-RXN)
   enzyme: phosphatidate cytidylyltransferase, encoded by Zm00022ab098780, Zm00022ab154020, Zm00022ab204330, Zm00022ab211310, Zm00022ab233990, Zm00022ab376230
5. a CDP-diacylglycerol + sn-glycerol 3-phosphate => CMP + a phosphatidylglycerophosphate + H+ (EC 2.7.8.5; PHOSPHAGLYPSYN-RXN)
   enzyme: CDP-diacylglycerol--glycerol-3-phosphate 1-phosphatidyltransferase, encoded by Zm00022ab152490
6. a phosphatidylglycerophosphate + H2O => a phosphatidylglycerol + phosphate (EC 3.1.3.27; PGPPHOSPHA-RXN)
   enzyme: phosphatidylglycerophosphatase, encoded by Zm00022ab152290

Genes (33): Zm00022ab005270, Zm00022ab024530, Zm00022ab048680, Zm00022ab056830, Zm00022ab063980, Zm00022ab117150, Zm00022ab128860, Zm00022ab138270, Zm00022ab148890, Zm00022ab160730, Zm00022ab175010, Zm00022ab228300, Zm00022ab294410, Zm00022ab329200, Zm00022ab353600, Zm00022ab357300, Zm00022ab364960, Zm00022ab401420, Zm00022ab103810, Zm00022ab116320, Zm00022ab152820, Zm00022ab167560, Zm00022ab200000, Zm00022ab223420, Zm00022ab297000, Zm00022ab098780, Zm00022ab154020, Zm00022ab204330, Zm00022ab211310, Zm00022ab233990, Zm00022ab376230, Zm00022ab152490, Zm00022ab152290
